# Protein biosynthesis > ribosome biogenesis > small ribosomal subunit (SSU) > SSU proteome > component RPS11

Organism: Arabidopsis thaliana
Source: MapMan bin assignment (PLAZA 5.0)

Genes assigned to this bin (3):
- RPS11-BETA (ribosomal protein S11-beta)
- AT4G30800 (Nucleic acid-binding, OB-fold-like protein)
- EMB1080 (Nucleic acid-binding, OB-fold-like protein)

Identifier: 17.1.3.1.12
Parent bin: Protein biosynthesis > ribosome biogenesis > small ribosomal subunit (SSU) > SSU proteome
